Pyridoxine 5'-phosphate biosynthesis in Qipengyuania soli

Class: Cofactor biosynthesis. Proteins placed by automatic annotation (unreviewed entries).

Sub-pathway: pyridoxine 5'-phosphate from D-erythrose 4-phosphate
Step 4 of 5: 4-hydroxythreonine-4-phosphate dehydrogenase (EC 1.1.1.262). Genes: pdxA (IRL76_08720, A0A7S8F2L6)
  4-(phosphooxy)-L-threonine + NAD(+) = 3-amino-2-oxopropyl phosphate + CO2 + NADH [RHEA:32275]
Step 5 of 5: pyridoxine 5'-phosphate synthase (EC 2.6.99.2). Genes: pdxJ (IRL76_03190, A0A7S8IT34)
  3-amino-2-oxopropyl phosphate + 1-deoxy-D-xylulose 5-phosphate = pyridoxine 5'-phosphate + phosphate + 2 H2O + H(+) [RHEA:15265]
